EMBL GEMs Flavobacterium aquatile LMG 4008: Transport, Outer Membrane Porin
Organism: Flavobacterium aquatile LMG 4008
67 reactions and 4 genes.
The model file names no subsystems; reactions are grouped by the subsystem or pathway that their identifiers have in BiGG, VMH, KEGG or MetaCyc, so a group may be only a fragment of its pathway.

1. Acetate transport via diffusion (extracellular to periplasm) (ACtex)
   Acetate [extracellular space] <=> Acetate [periplasm]
   Genes: WP_035124431.1 or WP_035125863.1

2. Alpha-ketoglutarate transport via diffusion (extracellular to periplasm) (AKGtex)
   2-Oxoglutarate [extracellular space] <=> 2-Oxoglutarate [periplasm]

3. D-alanyl-D-alanine (DalaDala) transport via diffusion (extracellular to periplasm) (ALAALAtex)
   D-Alanyl-D-alanine [extracellular space] <=> D-Alanyl-D-alanine [periplasm]

4. GlcNAc-anhMurNAc transport via diffusion (extracellular to periplasm) (ANHGMtex)
   N-Acetyl-D-glucosamine(anhydrous)N-Acetylmuramic acid [extracellular space] <=> N-Acetyl-D-glucosamine(anhydrous)N-Acetylmuramic acid [periplasm]

5. L-asparagine transport via diffusion (extracellular to periplasm) (ASNtex)
   L-Asparagine [extracellular space] <=> L-Asparagine [periplasm]

6. Arsenite transport via diffusion (extracellular to periplasm) (ASO3tex)
   Arsenite [extracellular space] <=> Arsenite [periplasm]

7. L-aspartate transport via diffusion (extracellular to periplasm) (ASPtex)
   L-Aspartate [extracellular space] <=> L-Aspartate [periplasm]

8. Butyrate transport via diffusion (extracellular to periplasm) (BUTtex)
   Butyrate (n-C4:0) [extracellular space] <=> Butyrate (n-C4:0) [periplasm]
   Genes: WP_035124431.1 or WP_035125863.1

9. Calcium (Ca+2) transport via diffusion (extracellular to periplasm) (CA2tex), EC 3.6.3.8
   Calcium [extracellular space] <=> Calcium [periplasm]
   Genes: WP_035124431.1 or WP_035125863.1

10. Cadmium (Cd+2) transport via diffusion (extracellular to periplasm) (CD2tex)
   Cadmium [extracellular space] <=> Cadmium [periplasm]
   Genes: WP_035124431.1 or WP_035125863.1

11. Chloride (Cl-1) transport via diffusion (extracellular to periplasm) (CLtex)
   Chloride [extracellular space] <=> Chloride [periplasm]
   Genes: WP_035124431.1 or WP_035125863.1

12. CO2 transport via diffusion (extracellular to periplasm) (CO2tex)
   CO2 [extracellular space] <=> CO2 [periplasm]
   Genes: WP_035124431.1 or WP_035125863.1

13. Cobalt (Co+2) transport via diffusion (extracellular to periplasm) (COBALT2tex)
   Co2+ [extracellular space] <=> Co2+ [periplasm]
   Genes: WP_035124431.1 or WP_035125863.1

14. Copper (Cu+2) transport via diffusion (extracellular to periplasm) (CU2tex)
   Cu2+ [extracellular space] <=> Cu2+ [periplasm]
   Genes: WP_035124431.1 or WP_035125863.1

15. Copper (Cu+1) transport via diffusion (extracellular to periplasm) (CUtex)
   Cu+ [extracellular space] <=> Cu+ [periplasm]
   Genes: WP_035124431.1 or WP_035125863.1

16. L-cysteine transport via diffusion (extracellular to periplasm) (CYStex)
   L-Cysteine [extracellular space] <=> L-Cysteine [periplasm]

17. D-Alanine transport via diffusion (extracellular to periplasm) (DALAtex)
   D-Alanine [extracellular space] <=> D-Alanine [periplasm]

18. Deoxyguanosine transport via diffusion (extracellular to periplasm) (DGSNtex)
   Deoxyguanosine [extracellular space] <=> Deoxyguanosine [periplasm]

19. Deoxyinosine transport via diffusion (extracellular to periplasm) (DINStex)
   Deoxyinosine [extracellular space] <=> Deoxyinosine [periplasm]

20. Ethanol transport via diffusion (extracellular to periplasm) (ETOHtex)
   Ethanol [extracellular space] <=> Ethanol [periplasm]
   Genes: WP_035124431.1 or WP_035125863.1

21. Iron (II) transport via diffusion (extracellular to periplasm) (FE2tex)
   Fe2+ [extracellular space] <=> Fe2+ [periplasm]
   Genes: WP_035124431.1 or WP_035125863.1

22. Iron (III) transport via diffusion (extracellular to periplasm) (FE3tex)
   Fe3+ [extracellular space] <=> Fe3+ [periplasm]
   Genes: WP_035124431.1 or WP_035125863.1

23. Formate transport via diffusion (extracellular to periplasm) (FORtex)
   Formate [extracellular space] <=> Formate [periplasm]
   Genes: WP_035124431.1 or WP_035125863.1

24. Fumarate transport via diffusion (extracellular to periplasm) (FUMtex)
   Fumarate [extracellular space] <=> Fumarate [periplasm]

25. D-glucose 1-phosphate transport via diffusion (G1Ptex)
   D-Glucose 1-phosphate [extracellular space] <=> D-Glucose 1-phosphate [periplasm]

26. Glycero-3-phosphoethanolamine transport via diffusion (extracellular to periplasm) (G3PEtex)
   Sn-Glycero-3-phosphoethanolamine [extracellular space] <=> Sn-Glycero-3-phosphoethanolamine [periplasm]

27. D-galactose 1-phosphate transport via diffusion (extracellular to periplasm) (GAL1Ptex)
   Alpha-D-Galactose 1-phosphate [extracellular space] <=> Alpha-D-Galactose 1-phosphate [periplasm]

28. D-galactose transport via diffusion (extracellular to periplasm) (GALtex)
   D-Galactose [extracellular space] <=> D-Galactose [periplasm]

29. D-gluconate transport via diffusion (extracellular to periplasm) (GLCNtex)
   D-Gluconate [extracellular space] <=> D-Gluconate [periplasm]

30. Glucose transport via diffusion (extracellular to periplasm) (GLCtex)
   D-Glucose [extracellular space] <=> D-Glucose [periplasm]

31. D-glucuronat transport via diffusion (extracellular to periplasm) (GLCURtex)
   D-Glucuronate [extracellular space] <=> D-Glucuronate [periplasm]
   Genes: WP_035124431.1 or WP_035125863.1

32. L-glutamine transport via diffusion (extracellular to periplasm) (GLNtex)
   L-Glutamine [extracellular space] <=> L-Glutamine [periplasm]

33. Glycerol transport via diffusion (extracellular to periplasm) (GLYCtex)
   Glycerol [extracellular space] <=> Glycerol [periplasm]
   Genes: WP_035124431.1 or WP_035125863.1

34. Guanosine transport via diffusion (extracellular to periplasm) (GSNtex)
   Guanosine [extracellular space] <=> Guanosine [periplasm]

35. Glutathione transport via diffusion (extracellular to periplasm) (GTHRDtex)
   Reduced glutathione [extracellular space] <=> Reduced glutathione [periplasm]

36. H2O transport via diffusion (extracellular to periplasm) (H2Otex)
   H2O [extracellular space] <=> H2O [periplasm]
   Genes: WP_035124431.1 or WP_035125863.1 or WP_035126273.1 or WP_035127563.1 (can also be spontaneous)

37. Hydrogen transport via diffusion (extracellular to periplasm) (H2tex)
   H2 [extracellular space] <=> H2 [periplasm]
   Genes: WP_035124431.1 or WP_035125863.1

38. Proton transport via diffusion (extracellular to periplasm) (Htex)
   H+ [extracellular space] <=> H+ [periplasm]
   Genes: WP_035124431.1 or WP_035125863.1

39. Hypoxanthine transport via diffusion (extracellular to periplasm) (HYXNtex)
   Hypoxanthine [extracellular space] <=> Hypoxanthine [periplasm]
   Genes: WP_035124431.1 or WP_035125863.1

40. Inositol transport via diffusion (extracellular to periplasm) (INSTtex)
   Myo-Inositol [extracellular space] <=> Myo-Inositol [periplasm]

41. Potassium transport via diffusion (extracellular to periplasm) (Ktex)
   Potassium [extracellular space] <=> Potassium [periplasm]
   Genes: WP_035124431.1 or WP_035125863.1

42. L-alanyl-D-glutamate transport via diffusion (extracellular to periplasm) (LALADGLUtex)
   L-alanine-D-glutamate [extracellular space] <=> L-alanine-D-glutamate [periplasm]

43. L-alanyl-L-glutamate transport via diffusion (extracellular to periplasm) (LALALGLUtex)
   L-alanine-L-glutamate [extracellular space] <=> L-alanine-L-glutamate [periplasm]

44. Lactose transport via diffusion (extracellular to periplasm) (LCTStex)
   Lactose [extracellular space] <=> Lactose [periplasm]

45. L-leucine transport via diffusion (extracellular to periplasm) (LEUtex)
   L-Leucine [extracellular space] <=> L-Leucine [periplasm]
   Genes: WP_035124431.1 or WP_035125863.1

46. Methanol transport via diffusion (extracellular to periplasm) (MEOHtex)
   Methanol [extracellular space] <=> Methanol [periplasm]
   Genes: WP_035124431.1 or WP_035125863.1

47. Magnesium (Mg+2) transport via diffusion (extracellular to periplasm) (MG2tex)
   Magnesium [extracellular space] <=> Magnesium [periplasm]
   Genes: WP_035124431.1 or WP_035125863.1

48. Manganese (Mn+2) transport via diffusion (extracellular to periplasm) (MNtex)
   Mn2+ [extracellular space] <=> Mn2+ [periplasm]
   Genes: WP_035124431.1 or WP_035125863.1

49. Sodium transport via diffusion (extracellular to periplasm) (NAtex)
   Sodium [extracellular space] <=> Sodium [periplasm]
   Genes: WP_035124431.1 or WP_035125863.1

50. Ammonia transport via diffusion (extracellular to periplasm) (NH4tex)
   Ammonium [extracellular space] <=> Ammonium [periplasm]
   Genes: WP_035124431.1 or WP_035125863.1 (can also be spontaneous)

51. Nickel transport via diffusion (extracellular to periplasm) (NI2tex)
   Nickel [extracellular space] <=> Nickel [periplasm]
   Genes: WP_035124431.1 or WP_035125863.1

52. Nitrite transport via diffusion (extracellular to periplasm) (NO2tex)
   Nitrite [extracellular space] <=> Nitrite [periplasm]
   Genes: WP_035124431.1 or WP_035125863.1

53. Nitrate transport via diffusion (extracellular to periplasm) (NO3tex)
   Nitrate [extracellular space] <=> Nitrate [periplasm]
   Genes: WP_035124431.1 or WP_035125863.1

54. Oxaloacetate transport via diffusion extracellular to periplasm (OAAtex), EC 5.3.2.2
   Oxaloacetate [extracellular space] <=> Oxaloacetate [periplasm]

55. Orotate transport via diffusion (extracellular to periplasm) (OROTtex)
   Orotate [extracellular space] <=> Orotate [periplasm]

56. Phosphate transport via diffusion (extracellular to periplasm) (PItex)
   Phosphate [extracellular space] <=> Phosphate [periplasm]
   Genes: WP_035124431.1 or WP_035125863.1

57. Propionate transport via diffusion (PPAtex)
   Propionate (n-C3:0) [extracellular space] <=> Propionate (n-C3:0) [periplasm]
   Genes: WP_035124431.1 or WP_035125863.1

58. L-Prolinylglycine transport via diffusion (extracellular to periplasm) (PROGLYtex)
   L-Prolinylglycine [extracellular space] <=> L-Prolinylglycine [periplasm]

59. Putrescine transport via diffusion (extracellular to periplasm) (PTRCtex)
   Putrescine [extracellular space] <=> Putrescine [periplasm]

60. Pyruvate transport via diffusion (extracellular to periplasm) (PYRtex)
   Pyruvate [extracellular space] <=> Pyruvate [periplasm]
   Genes: WP_035124431.1 or WP_035125863.1

61. Shikimate transport via diffusion (extracellular to periplasm) (SKMtex)
   Shikimate [extracellular space] <=> Shikimate [periplasm]

62. Sulfate transport via diffusion (extracellular to periplasm) (SO4tex)
   Sulfate [extracellular space] <=> Sulfate [periplasm]
   Genes: WP_035124431.1 or WP_035125863.1

63. Succinate transport via diffusion (extracellular to periplasm) (SUCCtex)
   Succinate [extracellular space] <=> Succinate [periplasm]

64. D-tartrate transport via diffusion (extracellular to periplasm) (TARTRDtex)
   D-tartrate [extracellular space] <=> D-tartrate [periplasm]

65. Taurine transport via diffusion (extracellular to periplasm) (TAURtex)
   Taurine [extracellular space] <=> Taurine [periplasm]
   Genes: WP_035124431.1 or WP_035125863.1

66. L-valine transport via diffusion (extracellular to periplasm) (VALtex)
   L-Valine [extracellular space] <=> L-Valine [periplasm]
   Genes: WP_035124431.1 or WP_035125863.1

67. Zinc (Zn+2) transport via diffusion (extracellular to periplasm) (Zn2tex)
   Zinc [extracellular space] <=> Zinc [periplasm]
   Genes: WP_035124431.1 or WP_035125863.1